L-phenylalanine biosynthesis in Neokomagataea tanensis

Class: Amino-acid biosynthesis. Proteins placed by automatic annotation (unreviewed entries).

Sub-pathway: phenylpyruvate from prephenate
Step 1 of 1: prephenate dehydratase (EC 4.2.1.51). Genes: D5366_00325 (A0A4Y6V646)
  prephenate + H(+) = 3-phenylpyruvate + CO2 + H2O [RHEA:21648]
